N(7)-methylguanine-tRNA biosynthesis in Giesbergeria anulus

Class: tRNA modification. Proteins placed by automatic annotation (unreviewed entries).

Member: tRNA (guanine(46)-N(7))-methyltransferase (EC 2.1.1.33). Genes: trmB (SAMN02982919_00286, A0A1H9EFG8)
  guanosine(46) in tRNA + S-adenosyl-L-methionine = N(7)-methylguanosine(46) in tRNA + S-adenosyl-L-homocysteine [RHEA:42708]
